Organism: Paludisphaera borealis PX4, genome GCF_001956985.1 (Planctomycetota); 1 of 6 orthologous groups of one pathway present.

- RnfB, Na+-translocating ferredoxin:NAD+ oxidoreductase RNF, RnfB subunit (COG2878; EC 7.2.1.2): BSF38_RS05165 (WP_076343758.1, 523 aa)
  2 reduced [2Fe-2S]-[ferredoxin] + Na(+)(in) + NAD(+) + H(+) = 2 oxidized [2Fe-2S]-[ferredoxin] + Na(+)(out) + NADH
Not found in this genome: RnfA (COG4657), RnfC (COG4656), RnfD (COG4658), RnfE (COG4660), RnfG (COG4659)

Pathway or system: Na+-translocating Fd:NADH oxidoreductase.
